L-phenylalanine biosynthesis in Streptomyces glaucescens

Class: Amino-acid biosynthesis. Proteins placed by automatic annotation (unreviewed entries).

Sub-pathway: phenylpyruvate from prephenate
Step 1 of 1: prephenate dehydratase (EC 4.2.1.51). Genes: pheA (SGLAU_16590, A0A089X5V5)
  prephenate + H(+) = 3-phenylpyruvate + CO2 + H2O [RHEA:21648]
